MapMan bin: Nutrient uptake > nitrogen assimilation > nitrate uptake system > regulatory factor (NRT3)
Species: Gossypium hirsutum
Database: MapMan bin assignment (PLAZA 5.0)
Identifier: 25.1.2.6
Parent bin: Nutrient uptake > nitrogen assimilation > nitrate uptake system

Genes assigned to this bin (4):
Gohir.A03G074850, Gohir.A07G056100, Gohir.D03G101600, Gohir.D07G060400
